Organism: Algoriphagus aquimarinus. Proteins placed by automatic annotation (unreviewed entries).

Sub-pathway: (S)-malate from fumarate
Step 1 of 1: fumarate hydratase (EC 4.2.1.2). Genes: fumC (SAMN04489723_11356, A0A1I1BH50)
  (S)-malate = fumarate + H2O [RHEA:12460]

Sub-pathway: isocitrate from oxaloacetate
Step 1 of 2: citrate synthase (unknown stereospecificity) (EC 2.3.3.16); citrate (Si)-synthase (EC 2.3.3.1). Genes: SAMN04489723_10775 (A0A1I0ZZR6)
  oxaloacetate + acetyl-CoA + H2O = citrate + CoA + H(+) [RHEA:16845]
Step 2 of 2: aconitate hydratase (EC 4.2.1.3). Genes: SAMN04489723_10528 (A0A1I0YUZ8), SAMN04489723_105255 (A0A1I0Z5E3)
  citrate = D-threo-isocitrate [RHEA:10336]

Sub-pathway: succinate from succinyl-CoA (ligase route)
Step 1 of 1: succinate--CoA ligase (ADP-forming) (EC 6.2.1.5); succinate--CoA ligase (GDP-forming) (EC 6.2.1.4). Genes: sucD (SAMN04489723_10533, A0A1I0YSI1), sucC (SAMN04489723_10831, A0A1I1AD43)
  succinate + ATP + CoA = succinyl-CoA + ADP + phosphate [RHEA:17661]
  GTP + succinate + CoA = succinyl-CoA + GDP + phosphate [RHEA:22120]

Pathway: tricarboxylic acid cycle (carbohydrate metabolism) in Algoriphagus aquimarinus.
